AGORA2 Eubacterium biforme DSM 3989: Pentose phosphate pathway
Organism: Eubacterium biforme DSM 3989
12 reactions and 19 genes.

1. 2-dehydro-3-deoxy-D-gluconate-6-phosphate, EC 4.1.2.14
   2-Dehydro-3-deoxy-D-gluconate 6-phosphate ⇌ Glyceraldehyde 3-phosphate + Pyruvate  (cytosol)
   Genes: 518637.5.1388_1.peg or 518637.5.1429_1.peg

2. 2-Deoxy-D-ribose-5-phosphate acetaldehyde-lyase, EC 4.1.2.4
   2-deoxy-D-ribose 5-phosphate(2-) ⇌ Acetaldehyde + Glyceraldehyde 3-phosphate  (cytosol)
   Genes: 518637.5.peg.1401 or 518637.5.peg.1814

3. Transaldolase, EC 2.2.1.2
   Glyceraldehyde 3-phosphate + Sedoheptulose 7-phosphate ⇌ D-Erythrose 4-phosphate + D-Fructose 6-phosphate  (cytosol)
   Genes: 518637.5.peg.270

4. Sedoheptulose 1,7-bisphosphate D-glyceraldehyde-3-phosphate-lyase, EC 4.1.2.13
   Sedoheptulose 1,7-bisphosphate ⇌ Dihydroxyacetone phosphate + D-Erythrose 4-phosphate  (cytosol)
   Genes: 518637.5.peg.783

5. Transketolase, EC 2.2.1.1
   D-Erythrose 4-phosphate + D-xylulose 5-phosphate(2-) ⇌ D-Fructose 6-phosphate + Glyceraldehyde 3-phosphate  (cytosol)
   Genes: 518637.5.1385_43.peg or 518637.5.1386_44.peg or 518637.5.1399_43.peg or 518637.5.1400_44.peg or 518637.5.2115_43.peg or 518637.5.2116_44.peg

6. Transketolase, EC 2.2.1.1
   alpha-D-Ribose 5-phosphate + D-xylulose 5-phosphate(2-) ⇌ Glyceraldehyde 3-phosphate + Sedoheptulose 7-phosphate  (cytosol)
   Genes: 518637.5.1385_43.peg or 518637.5.1386_44.peg or 518637.5.1399_43.peg or 518637.5.1400_44.peg or 518637.5.2115_43.peg or 518637.5.2116_44.peg

7. ATPSedoheptulose 7-phosphate 1-phosphotransferase, EC 2.7.1.11
   ATP + Sedoheptulose 7-phosphate → ADP + H+ + Sedoheptulose 1,7-bisphosphate  (cytosol)
   Genes: 518637.5.peg.851

8. Phosphopentomutase, EC 5.4.2.-, 5.4.2.2, 5.4.2.7
   alpha-D-Ribose 1-phosphate ⇌ alpha-D-Ribose 5-phosphate  (cytosol)
   Genes: 518637.5.peg.1767 or 518637.5.peg.303

9. Phosphoribosylpyrophosphate Synthetase, EC 2.7.6.1
   ATP + alpha-D-Ribose 5-phosphate ⇌ AMP + H+ + 5-Phospho-alpha-D-ribose 1-diphosphate  (cytosol)
   Genes: 518637.5.peg.1782

10. Ribose-5-Phosphate Isomerase, EC 5.3.1.6
   alpha-D-Ribose 5-phosphate ⇌ D-ribulose 5-phosphate(2-)  (cytosol)
   Genes: 518637.5.461_39.peg or 518637.5.81_40.peg

11. Ribulose 5-Phosphate 3-Epimerase, EC 5.1.3.1
   D-ribulose 5-phosphate(2-) ⇌ D-xylulose 5-phosphate(2-)  (cytosol)
   Genes: 518637.5.peg.1085

12. 2-Deoxy-D-Ribose 1-Phosphate 1, 5-Phosphomutase Ec:5.4.2.7
   2-Deoxy-D-ribose 1-phosphate ⇌ 2-deoxy-D-ribose 5-phosphate(2-)  (cytosol)
   Genes: 518637.5.peg.1767 or 518637.5.peg.303